UMP biosynthesis via salvage pathway in Streptococcus suis BM407

Class: Pyrimidine metabolism. Proteins placed by automatic annotation (unreviewed entries).

Sub-pathway: UMP from uracil
Step 1 of 1: uracil phosphoribosyltransferase (EC 2.4.2.9). Genes: upp (SSUBM407_1444, A0A0H3MWC5)
  UMP + diphosphate = 5-phospho-alpha-D-ribose 1-diphosphate + uracil [RHEA:13017]

Sub-pathway: UMP from uridine
Step 1 of 1: uridine/cytidine kinase (EC 2.7.1.48). Genes: udk (SSUBM407_1521, A0A0H3MWK2)
  cytidine + ATP = CMP + ADP + H(+) [RHEA:24674]
  uridine + ATP = UMP + ADP + H(+) [RHEA:16825]
